Organism: Pseudomonas meliae. Proteins placed by automatic annotation (unreviewed entries).

Member: pyrroloquinoline-quinone synthase (EC 1.3.3.11). Genes: pqqC (ALO64_04571, A0A0P9TWS8)
  6-(2-amino-2-carboxyethyl)-7,8-dioxo-1,2,3,4,7,8-hexahydroquinoline-2,4-dicarboxylate + 3 O2 = pyrroloquinoline quinone + 2 H2O2 + 2 H2O + H(+) [RHEA:10692]
Member: PqqA peptide cyclase (EC 1.21.98.4). Genes: pqqE (ALO64_04569, A0A0P9U5V0)
  [PQQ precursor protein] + S-adenosyl-L-methionine = E-Y cross-linked-[PQQ precursor protein] + 5'-deoxyadenosine + L-methionine + H(+) [RHEA:56836]
Other members. Genes: ALO64_04573 (A0A0P9TWT9), pqqD (ALO64_04570, A0A0P9UNS3), pqqB (ALO64_04572, A0A0P9W9F8)

Pathway: pyrroloquinoline quinone biosynthesis (cofactor biosynthesis) in Pseudomonas meliae.
